# Teichoic acid biosynthesis - Pseudodesulfovibrio profundus
KEGG pathway pprf00552
Organism: Pseudodesulfovibrio profundus (Prokaryotes > Bacteria > Thermodesulfobacteriota > Pseudodesulfovibrio)
Projected from a reference pathway through KEGG orthologs, so not all of it need apply to this organism.
Class: Metabolism > Glycan biosynthesis and metabolism

Teichoic acids (TAs) are a class of cell surface glycopolymers found in the cell wall of Gram-positive bacteria. They are anionic polymers consisting of glycerol phosphate (GroP) or ribitol phosphate (RboP) repeat units linked by phosphodiester bonds. There are two types of teichoic acids: wall teichoic acid (WTA), which is attached to peptidoglycan by a disaccharide linkage unit, and lipoteichoic acid (LTA), which is attached to the plasma membrane by the Glc-DAG anchor. The repat units of both WTA and LTA may further be modified by glycosyl residues and/or D-alanine esters, generating structural variations.

Reactions
- di-trans,poly-cis-Undecaprenyl diphosphate => di-trans,poly-cis-Undecaprenyl phosphate. di-trans,poly-cis-Undecaprenyl diphosphate + H2O <=> di-trans,poly-cis-Undecaprenyl phosphate + Orthophosphate (R05627, EC 3.6.1.27). Catalysed by undecaprenyl-diphosphatase: uppP (DPRO_0451).

Compounds on the reference map, across all species
UDP-N-acetyl-alpha-D-glucosamine; Choline; D-Alanine; CDP-choline; Phosphatidylglycerol; CDP-glycerol; Choline phosphate; 1,2-Diacyl-sn-glycerol; CDP-ribitol; di-trans,poly-cis-Undecaprenyl diphosphate; UDP-2-acetamido-4-dehydro-2,6-dideoxyglucose; di-trans,poly-cis-Undecaprenyl phosphate; N-Acetyl-beta-D-mannosaminyl-(1->4)-N-acetyl-alpha-D-glucosaminyl-diphospho-ditrans,octacis-undecaprenol; UDP-D-glucose; UDP-D-galactose; UDP-N-acetyl-D-glucosamine; UDP-N-acetyl-D-galactosamine; UDP-N-acetyl-D-mannosamine; beta-GlcNAc-P-undecaprenol; N-Acetyl-alpha-D-glucosaminyl-diphospho-ditrans,octacis-undecaprenol; 4-O-[(2R)-1-Glycerophospho]-N-acetyl-beta-D-mannosaminyl-(1->4)-N-acetyl-alpha-D-glucosaminyl-diphospho-ditrans,octacis-undecaprenol; PolyGroP-WTA; alpha-Glycosylated WTA; Und-PP-GlcNAc-ManNAc-GroP-RboP; PolyRboP-WTA; beta-Glycosylated WTA; (Ala)1 (Glc)1 (GlcNAc)1 (Gro)1 (ManNAc)1 (Rib-ol)2 (*)1 (P)3 (PP-Und)1; (GlcNAc)1 (Gro)2 (ManNAc)1 (P)2 (PP-Und)1; (GlcNAc)1 (Gro)2 (ManNAc)1 (Rib-ol)1 (*)1 (P)3 (PP-Und)1; alpha-O-GlcNAcylated WTA; (Ala)1 (GlcNAc)2 (Gro)2 (ManNAc)1 (Rib-ol)1 (*)1 (P)3 (PP-Und)1; beta-O-GlcNAcylated WTA; (Ala)1 (GlcNAc)2 (Gro)2 (ManNAc)1 (Rib-ol)1 (*)1 (P)3 (PP-Und)1; (GlcNAc)2 (Gro)2 (ManNAc)1 (Rib-ol)1 (*)1 (P)3 (PP-Und)1; (Ala)1 (GlcNAc)2 (Gro)2 (ManNAc)1 (Rib-ol)1 (*)1 (P)3 (PP-Und)1; (Ala)1 (Glc)1 (GlcNAc)1 (Gro)2 (ManNAc)1 (*)1 (P)2 (PP-Und)1; beta-Glc-DAG; Glc2-DAG; GroP-Glc2DAG; Polyglycerolphosphate lipoteichoic acid; (DAG)1 (Glc)2 (GlcNAc)1 (Gro)2 (*)1 (P)2; (Ala)1 (DAG)1 (Glc)2 (GlcNAc)1 (Gro)2 (*)1 (P)2; alpha-Glc-DAG; GalGlc-DAG; GroP-Gal-Glc-DAG; Polyglycerolphosphate lipoteichoic acid; Und-P-Gal; (DAG)1 (Gal)2 (Glc)1 (Gro)2 (*)1 (P)2; (Ala)1 (DAG)1 (Gal)2 (Glc)1 (Gro)2 (*)1 (P)2; UDP-AATGal; (FucNAc4N)1 (PP-Und)1; (FucNAc4N)1 (Glc)1 (PP-Und)1; (FucNAc4N)1 (Glc)1 (Rib-ol)1 (P)1 (PP-Und)1; (FucNAc4N)1 (GalNAc)1 (Glc)1 (Rib-ol)1 (P)1 (PP-Und)1; (FucNAc4N)1 (GalNAc)2 (Glc)1 (Rib-ol)1 (P)1 (PP-Und)1; (Cho)1 (FucNAc4N)1 (GalNAc)2 (Glc)1 (Rib-ol)1 (P)2 (PP-Und)1; (Cho)2 (FucNAc4N)1 (GalNAc)2 (Glc)1 (Rib-ol)1 (P)3 (PP-Und)1; (Cho)4 (FucNAc4N)2 (GalNAc)4 (Glc)2 (Rib-ol)2 (*)1 (P)6 (PP-Und)1; (Cho)4 (DAG)1 (FucNAc4N)2 (GalNAc)4 (Glc)3 (Rib-ol)2 (*)1 (P)6

Related pathways
- Glycerolipid metabolism; Terpenoid backbone biosynthesis
